Mapk11
Organism: Mus musculus (translated from human by orthology)
Modification: phosphorylation
Evidence: text mining, prediction, high-throughput screens or automatic expansion of pathway diagrams; not curated as such by hand; the effect may be indirect
Protein name: Mitogen-activated protein kinase 11

Proteins and sites reported downstream:
1. Ccnd1: Thr286 [RLIMS-P; PMID 10952989]
2. Elk4: Ser380 [NCI-PID; PMID 9130707]; Ser386 [NCI-PID; PMID 9130707]
3. Gdi1: Ser121 [NCI-PID; PMID 11239470]
4. Hbp1: Ser135 [PhosphoNetworks]
5. Hif1a: Ser641 [PhosphoNetworks]; Ser688 [PhosphoNetworks]
6. Mapkapk2: Thr208 [Reactome]; Thr320 [Reactome]
7. Mitf: Ser307 [NCI-PID; PMID 11792706]; Ser414 [NCI-PID; PMID 11792706]
8. Ncf1: Ser346 [Reactome]
9. Nr3c1: Ser229 [NCI-PID; PMID 15817653]
10. Per1: Ser661 [REACH, Sparser; PMID 25144774]
11. Ppargc1a: Thr265 [NCI-PID, Reactome; PMID 11741533]; Ser265 [NCI-PID, Reactome; PMID 11741533]; Ser267 [NCI-PID, Reactome; PMID 11741533]; Thr298 [NCI-PID, Reactome; PMID 11741533]
12. Ppp1r13l: Ser110 [PhosphoNetworks]; Ser113 [PhosphoNetworks]; Ser120 [PhosphoNetworks]; Thr123 [PhosphoNetworks]; Ser158 [PhosphoNetworks]; Ser183 [PhosphoNetworks]; Ser187 [PhosphoNetworks]; Ser279 [PhosphoNetworks]; Ser315 [PhosphoNetworks]; Ser394 [PhosphoNetworks]; Ser569 [PhosphoNetworks]
13. Rps6ka5: Ser211 [Reactome]; Ser375 [Reactome]
14. Slc9a1: Thr722 [NCI-PID; PMID 11604491, 9776729]; Ser727 [NCI-PID; PMID 11604491, 9776729]; Ser730 [NCI-PID; PMID 11604491, 9776729]; Ser733 [NCI-PID; PMID 11604491, 9776729]
15. Tp53: Ser389 [NCI-PID; PMID 10212189, 10747897]
16. Usf1: Thr153 [NCI-PID; PMID 11532965]
17. Zbtb21: Ser991 [KEA; PMID 17570479]; Ser1011 [KEA; PMID 17570479]